Organism: Vanilla planifolia
Source: MapMan bin assignment (PLAZA 5.0)

Nuclear pore complex (38):
HPP92_006013, HPP92_001326, HPP92_017338, HPP92_002750, HPP92_005007, HPP92_002282, HPP92_018630, HPP92_005572, HPP92_017337, HPP92_017373, HPP92_000880, HPP92_027757, HPP92_019542, HPP92_026330, HPP92_020042, HPP92_004677, HPP92_002751, HPP92_005015, HPP92_024673, HPP92_028603, HPP92_002168, HPP92_019977, HPP92_020613, HPP92_017349, HPP92_002339,
HPP92_016050, HPP92_005008, HPP92_002170, HPP92_023193, HPP92_014371, HPP92_005876, HPP92_002600, HPP92_022009, HPP92_019887, HPP92_016039, HPP92_013426, HPP92_016040, HPP92_019878

Cargo receptor activities (34):
HPP92_001053, HPP92_001054, HPP92_001120, HPP92_001780, HPP92_002938, HPP92_006106, HPP92_006334, HPP92_006849, HPP92_006866, HPP92_006903, HPP92_009356, HPP92_009596, HPP92_011286, HPP92_011287, HPP92_011308, HPP92_011309, HPP92_011865, HPP92_012022, HPP92_012050, HPP92_013646, HPP92_018028, HPP92_021688, HPP92_021715, HPP92_025105, HPP92_025585,
HPP92_025604, HPP92_025605, HPP92_026305, HPP92_026306, HPP92_027870, HPP92_027871, HPP92_028456, HPP92_028707, HPP92_028715

GTPase (2):
HPP92_000226 HPP92_000202

Ran-activating (2):
HPP92_020627 HPP92_021899

Ran-activation accessory (1):
HPP92_019717

RanGDP-specific nuclear import factor (4):
HPP92_000345 HPP92_011753 HPP92_011775 HPP92_013608

MapMan bin: Protein translocation > nucleus > nucleocytoplasmic transport
Identifier: 23.5.1
Parent bin: Protein translocation > nucleus
Child terms with annotated genes: Protein translocation > nucleus > nucleocytoplasmic transport > nuclear pore complex (NPC) (38); Protein translocation > nucleus > nucleocytoplasmic transport > cargo receptor activities (34); Protein translocation > nucleus > nucleocytoplasmic transport > GTPase (Ran) (2); Protein translocation > nucleus > nucleocytoplasmic transport > Ran-activating protein (Ran-GAP) (2); Protein translocation > nucleus > nucleocytoplasmic transport > Ran-activation accessory protein (RanBP1) (1); Protein translocation > nucleus > nucleocytoplasmic transport > RanGDP-specific nuclear import factor (NTF2) (4)
